Serine biosynthesis in Candidatus Berkelbacteria bacterium

Genome GCA_016432565.1 (Other_Bacteria); 2 of 4 orthologous groups present.

- SerA, Phosphoglycerate dehydrogenase (COG0111; EC 1.1.1.95): HZB70_02645 (QQG49673.1, 326 aa)
  (2R)-3-phosphoglycerate + NAD(+) = 3-phosphooxypyruvate + NADH + H(+)
- GlyA, Glycine/serine hydroxymethyltransferase (COG0112; EC 2.1.2.1): HZB70_01580 (QQG50257.1, 379 aa)
  (6R)-5,10-methylene-5,6,7,8-tetrahydrofolate + glycine + H2O = (6S)-5,6,7,8-tetrahydrofolate + L-serine
Not found in this genome: SerC (COG1932), SerB (COG0560)
